# Lysine degradation - Francisella tularensis subsp. novicida U112
KEGG pathway ftn00310
Organism: Francisella tularensis subsp. novicida U112 (Prokaryotes > Bacteria > other Gammaproteobacteria > Francisella)
Projected from a reference pathway through KEGG orthologs, so not all of it need apply to this organism.
Class: Metabolism > Amino acid metabolism

[Reactions]
* 5-Oxopentanoate <=> Glutarate. 5-Oxopentanoate + NAD+ + H2O <=> Glutarate + NADH + H+ (R02401, EC 1.2.1.20). Catalysed by succinate-semialdehyde dehydrogenase / glutarate-semialdehyde dehydrogenase: gabD (FTN_0127).
* L-2-Aminoadipate 6-semialdehyde <=> L-2-Aminoadipate (R13037). Catalysed by L-aminoadipate-semialdehyde dehydrogenase: FTN_0963.
* [Dihydrolipoyllysine-residue succinyltransferase] S-glutaryldihydrolipoyllysine => Glutaryl-CoA. Glutaryl-CoA + Enzyme N6-(dihydrolipoyl)lysine <=> CoA + [Dihydrolipoyllysine-residue succinyltransferase] S-glutaryldihydrolipoyllysine (R02571, EC 2.3.1.61). Catalysed by 2-oxoglutarate dehydrogenase E2 component (dihydrolipoamide succinyltransferase): sucB (FTN_1634).
* Enzyme N6-(dihydrolipoyl)lysine => Enzyme N6-(lipoyl)lysine. Enzyme N6-(dihydrolipoyl)lysine + NAD+ <=> Enzyme N6-(lipoyl)lysine + NADH + H+ (R07618, EC 1.8.1.4). Catalysed by dihydrolipoyl dehydrogenase: lpdA (FTN_1492).
* L-Lysine => Cadaverine. L-Lysine <=> Cadaverine + CO2 (R00462, EC 4.1.1.18). Catalysed by lysine decarboxylase: FTN_0504.
